Organism: Mycolicibacterium confluentis. Proteins placed by automatic annotation (unreviewed entries).

Sub-pathway: glycine from L-serine
Step 1 of 1: glycine hydroxymethyltransferase (EC 2.1.2.1). Genes: glyA (MCNF_07630, A0A7I7XSF2)
  (6R)-5,10-methylene-5,6,7,8-tetrahydrofolate + glycine + H2O = (6S)-5,6,7,8-tetrahydrofolate + L-serine [RHEA:15481]

Pathway: glycine biosynthesis (amino-acid biosynthesis) in Mycolicibacterium confluentis.
